Organism: Caenorhabditis nigoni. Proteins placed by automatic annotation (unreviewed entries).

Sub-pathway: L-asparagine from L-aspartate (L-Gln route)
Step 1 of 1: asparagine synthase (glutamine-hydrolyzing) (EC 6.3.5.4). Genes: Cni-asns-2 (B9Z55_025409, A0A2G5SYP8), Cnig_chr_V.g16723 (B9Z55_016723, A0A2G5T6T5)
  L-aspartate + L-glutamine + ATP + H2O = L-asparagine + L-glutamate + AMP + diphosphate + H(+) [RHEA:12228]

Pathway: L-asparagine biosynthesis (amino-acid biosynthesis) in Caenorhabditis nigoni.
